RNA processing > pre-RNA splicing > U2-type-intron-specific major spliceosome > U2 small nuclear ribonucleoprotein particle (snRNP) > U2AF pre-RNA splicing auxiliary factor heterodimer
Solanum lycopersicum, MapMan bin assignment (MapMan store resource 539)

Identifier: 16.1.1.2.10
Parent bin: RNA processing > pre-RNA splicing > U2-type-intron-specific major spliceosome > U2 small nuclear ribonucleoprotein particle (snRNP)
Child terms with annotated genes: RNA processing > pre-RNA splicing > U2-type-intron-specific major spliceosome > U2 small nuclear ribonucleoprotein particle (snRNP) > U2AF pre-RNA splicing auxiliary factor heterodimer > small subunit U2AF1/U2AF35 (2); RNA processing > pre-RNA splicing > U2-type-intron-specific major spliceosome > U2 small nuclear ribonucleoprotein particle (snRNP) > U2AF pre-RNA splicing auxiliary factor heterodimer > large subunit U2AF2/U2AF65 (3)

RNA processing > pre-RNA splicing > U2-type-intron-specific major spliceosome > U2 small nuclear ribonucleoprotein particle (snRNP) > U2AF pre-RNA splicing auxiliary factor heterodimer > small subunit U2AF1/U2AF35 (2):
LOC101245917 LOC101263952

RNA processing > pre-RNA splicing > U2-type-intron-specific major spliceosome > U2 small nuclear ribonucleoprotein particle (snRNP) > U2AF pre-RNA splicing auxiliary factor heterodimer > large subunit U2AF2/U2AF65 (3):
LOC101251944, LOC101263485, LOC101266099
